# RNA degradation - Halalkalibacter krulwichiae
KEGG pathway bkw03018
Organism: Halalkalibacter krulwichiae (Prokaryotes > Bacteria > Bacilli > Halalkalibacter)
The steps and any description are KEGG's general ones. This genome's genes are matched to them by orthology.
Class: Genetic Information Processing > Folding, sorting and degradation

Genes
  eno (BkAM31D_20490): Enolase [K01689; EC 4.2.1.11]
  pnp (BkAM31D_14535): Polyribonucleotide nucleotidyltransferase [K00962; EC 2.7.7.8]
  rnr (BkAM31D_20385): Ribonuclease R [K12573; EC 3.1.13.1]
  cshA_1 (BkAM31D_13185): DEAD-box ATP-dependent RNA helicase CshA [K05592; EC 5.6.2.7]
  cshA_2 (BkAM31D_14415): DEAD-box ATP-dependent RNA helicase CshA [K05592; EC 5.6.2.7]
  cshA_3 (BkAM31D_24840): DEAD-box ATP-dependent RNA helicase CshA [K05592; EC 5.6.2.7]
  dbpA (BkAM31D_09935): ATP-dependent RNA helicase DbpA [K05592; EC 5.6.2.7]
  recQ_2 (BkAM31D_13300): ATP-dependent DNA helicase RecQ [K03654; EC 5.6.2.4]
  recQ_1 (BkAM31D_10760): ATP-dependent DNA helicase RecQ [K03654; EC 5.6.2.4]
  BkAM31D_24595: hypothetical protein [K03628]
  rny (BkAM31D_14385): Ribonuclease Y [K18682; EC 3.1.-.-]
  rnjA_2 (BkAM31D_15695): Ribonuclease J 1 [K12574; EC 3.1.-.-]
  rnjA_1 (BkAM31D_10120): Ribonuclease J 1 [K12574; EC 3.1.-.-]
  pfkA_3 (BkAM31D_18680): 6-phosphofructokinase [K00850; EC 2.7.1.11]
  pfkA_1 (BkAM31D_11810): 6-phosphofructokinase [K00850; EC 2.7.1.11]
  pfkA_2 (BkAM31D_16100): 6-phosphofructokinase [K00850; EC 2.7.1.11]
  dnaK (BkAM31D_05270): Chaperone protein DnaK [K04043]
  groL (BkAM31D_01575): 60 kDa chaperonin [K04077; EC 5.6.1.7]
  hfq (BkAM31D_14300): RNA-binding protein Hfq [K03666]
  ppk_1 (BkAM31D_05525): Polyphosphate kinase [K00937; EC 2.7.4.1]
  ppk_2 (BkAM31D_07470): Polyphosphate kinase [K00937; EC 2.7.4.1]
